Organism: Trochodendron aralioides
Source: MapMan bin assignment (PLAZA 5.0)

Genes assigned to this bin (1):
- TAR375G0302

MapMan bin: Protein modification > methylation > glutamate O-carboxy-methyltransferase
Identifier: 18.10.1
Parent bin: Protein modification > methylation
